A KEGG organism pathway
Organism: Glutamicibacter mysorens (Prokaryotes > Bacteria > Actinomycetota > Glutamicibacter)
Projected from a reference pathway through KEGG orthologs, so not all of it need apply to this organism.

Reaction sequence 1:
1) Pyruvate + Thiamin diphosphate => 2-(alpha-Hydroxyethyl)thiamine diphosphate. Pyruvate + Thiamin diphosphate <=> 2-(alpha-Hydroxyethyl)thiamine diphosphate + CO2 (R00014, EC 1.2.4.1). Catalysed by pyruvate dehydrogenase E1 component: aceE (XH9_00980).
2) 2-(alpha-Hydroxyethyl)thiamine diphosphate + Enzyme N6-(lipoyl)lysine <=> [Dihydrolipoyllysine-residue acetyltransferase] S-acetyldihydrolipoyllysine + Thiamin diphosphate (R03270, EC 1.2.4.1). Catalysed by pyruvate dehydrogenase E1 component: aceE.
3) [Dihydrolipoyllysine-residue acetyltransferase] S-acetyldihydrolipoyllysine <=> Acetyl-CoA + Enzyme N6-(dihydrolipoyl)lysine. Acetyl-CoA + Enzyme N6-(dihydrolipoyl)lysine <=> CoA + [Dihydrolipoyllysine-residue acetyltransferase] S-acetyldihydrolipoyllysine (R02569, EC 2.3.1.12). Catalysed by pyruvate dehydrogenase E2 component (dihydrolipoyllysine-residue acetyltransferase): sucB (XH9_15265).
  Alternative to steps 1-3: Pyruvate => Acetyl-CoA. Pyruvate + CoA + NAD+ <=> Acetyl-CoA + CO2 + NADH + H+ (R00209, EC 1.2.1.104). Catalysed by pyruvate dehydrogenase E1 component: aceE; dihydrolipoyl dehydrogenase: lpdA (XH9_15270); pyruvate dehydrogenase E2 component (dihydrolipoyllysine-residue acetyltransferase): sucB.
4) Enzyme N6-(dihydrolipoyl)lysine <=> Enzyme N6-(lipoyl)lysine. Enzyme N6-(dihydrolipoyl)lysine + NAD+ <=> Enzyme N6-(lipoyl)lysine + NADH + H+ (R07618, EC 1.8.1.4). Catalysed by dihydrolipoyl dehydrogenase: lpdA.

Further reactions:
  Phosphoenolpyruvate => Pyruvate. ATP + Pyruvate <=> ADP + Phosphoenolpyruvate (R00200, EC 2.7.1.40). Catalysed by pyruvate kinase: pyk (XH9_15730).
  Acetate <=> Acetyl adenylate. ATP + Acetate <=> Diphosphate + Acetyl adenylate (R00316, EC 6.2.1.1). Catalysed by acetyl-CoA synthetase: XH9_01255, XH9_01260, acs (XH9_07305), acs (XH9_13145).
  Acetyl adenylate <=> Acetyl-CoA. Acetyl adenylate + CoA <=> AMP + Acetyl-CoA (R00236, EC 6.2.1.1). Catalysed by acetyl-CoA synthetase: XH9_01255, XH9_01260, acs.
  Acetyl-CoA => Acetoacetyl-CoA. 2 Acetyl-CoA <=> CoA + Acetoacetyl-CoA (R00238, EC 2.3.1.9). Catalysed by acetyl-CoA C-acetyltransferase: XH9_00575, XH9_11330, XH9_16045.
  Acetyl-CoA => (S)-Malate. (S)-Malate + CoA <=> Acetyl-CoA + H2O + Glyoxylate (R00472, EC 2.3.3.9). Catalysed by malate synthase: aceB (XH9_06955), aceB (XH9_09195).
  (S)-Malate <=> Pyruvate. (S)-Malate + NAD+ <=> Pyruvate + CO2 + NADH + H+ (R00214, EC 1.1.1.38). Catalysed by malate dehydrogenase (oxaloacetate-decarboxylating): XH9_09190, XH9_11505.
  Pyruvate => Oxaloacetate. ATP + Pyruvate + HCO3- <=> ADP + Orthophosphate + Oxaloacetate (R00344, EC 6.4.1.1). Catalysed by pyruvate carboxylase: XH9_02735.
  Pyruvate => Acetate. Pyruvate + Ubiquinone + H2O <=> Acetate + Ubiquinol + CO2 (R03145, EC 1.2.5.1). Catalysed by pyruvate dehydrogenase (quinone): poxB (XH9_16775).
  Acetate <=> Acetyl-CoA. Succinyl-CoA + Acetate <=> Acetyl-CoA + Succinate (R10343, EC 2.8.3.18). Catalysed by succinyl-CoA:acetate CoA-transferase: XH9_08725.
  Acetyl-CoA => Malonyl-CoA. ATP + Acetyl-CoA + HCO3- <=> ADP + Orthophosphate + Malonyl-CoA (R00742, EC 6.4.1.2). Catalysed by acetyl-CoA/propionyl-CoA/long-chain acyl-CoA carboxylase, biotin carboxylase, biotin carboxyl carrier protein: XH9_04515, XH9_05485.
  Acetyl-CoA => alpha-Isopropylmalate. alpha-Isopropylmalate + CoA <=> Acetyl-CoA + 3-Methyl-2-oxobutanoic acid + H2O (R01213, EC 2.3.3.13). Catalysed by 2-isopropylmalate synthase: leuA (XH9_00250).
  (R)-Lactate => Pyruvate. (R)-Lactate + Acceptor <=> Pyruvate + Reduced acceptor (R00297, EC 1.1.99.6). Catalysed by D-lactate dehydrogenase: XH9_07785.
  Phosphoenolpyruvate => Pyruvate. Nucleoside triphosphate + Pyruvate <=> NDP + Phosphoenolpyruvate (R02320, EC 2.7.1.40). Catalysed by pyruvate kinase: pyk.
  Oxaloacetate <=> Phosphoenolpyruvate. GTP + Oxaloacetate <=> GDP + Phosphoenolpyruvate + CO2 (R00431, EC 4.1.1.32). Catalysed by phosphoenolpyruvate carboxykinase (GTP): XH9_06270.
  Oxaloacetate <=> Phosphoenolpyruvate. ITP + Oxaloacetate <=> IDP + Phosphoenolpyruvate + CO2 (R00726, EC 4.1.1.32). Catalysed by phosphoenolpyruvate carboxykinase (GTP): XH9_06270.
  (S)-Malate <=> Fumarate. (S)-Malate <=> Fumarate + H2O (R01082, EC 4.2.1.2). Catalysed by fumarate hydratase, class I: XH9_12875; fumarate hydratase, class II: XH9_04855.
  (S)-Malate <=> Oxaloacetate. (S)-Malate + FAD <=> Oxaloacetate + FADH2 (R01257, EC 1.1.5.4). Catalysed by malate dehydrogenase (quinone): XH9_01850.
  (S)-Lactate => Pyruvate. (S)-Lactate + 2 Ferricytochrome c <=> Pyruvate + 2 Ferrocytochrome c + 2 H+ (R00196, EC 1.1.2.3). Catalysed by L-lactate dehydrogenase (cytochrome): XH9_10445.
  Ethanol <=> Acetaldehyde. Ethanol + NADP+ <=> Acetaldehyde + NADPH + H+ (R00746, EC 1.1.1.2). Catalysed by alcohol dehydrogenase (NADP+): XH9_03480.
  Acetaldehyde <=> Acetate. Acetaldehyde + NAD+ + H2O <=> Acetate + NADH + H+ (R00710, EC 1.2.1.3). Catalysed by aldehyde dehydrogenase (NAD+): XH9_08265.
  Acetaldehyde <=> Acetate. Acetaldehyde + NADP+ + H2O <=> Acetate + NADPH + H+ (R00711, EC 1.2.1.-). Catalysed by aldehyde dehydrogenase: XH9_07850.
  Ethanol <=> Acetaldehyde. Ethanol + NAD+ <=> Acetaldehyde + NADH + H+ (R00754, EC 1.1.1.1). Catalysed by alcohol dehydrogenase, propanol-preferring: XH9_01115, adhP (XH9_07845).

The pathway described above: Pyruvate metabolism - Glutamicibacter mysorens
KEGG pathway gmy00620
Class: Metabolism > Carbohydrate metabolism

Modules complete in this genome:
  Pyruvate oxidation, pyruvate => acetyl-CoA (M00307)
